KDO(2)-lipid A biosynthesis in Pseudochrobactrum asaccharolyticum

Class: Glycolipid biosynthesis. Proteins placed by automatic annotation (unreviewed entries).

Other members. Genes: DFR47_104494 (A0A366DZ08), acpP (DFR47_101427, A0A366E8X5)
